A KEGG organism pathway
Organism: Sediminicola sp. YIK13 (Prokaryotes > Bacteria > Bacteroidota > Sediminicola)
Derived from the reference map by orthology, which does not show that the pathway is active here.

Reaction sequence 1 (genes listed for only part of it)
Step 1: D-Galactose <=> alpha-D-Galactose (R10619, EC 5.1.3.3). Catalysed by aldose 1-epimerase: SB49_06930.
Step 2: alpha-D-Galactose => alpha-D-Galactose 1-phosphate. ATP + alpha-D-Galactose <=> ADP + alpha-D-Galactose 1-phosphate (R01092, EC 2.7.1.6). Catalysed by galactokinase: SB49_02820.
Step 3: alpha-D-Galactose 1-phosphate + UDP-glucose <=> UDP-alpha-D-galactose + D-Glucose 1-phosphate. Reaction R00955. No gene is listed for this step.
Step 4: UDP-alpha-D-galactose <=> UDP-glucose. UDP-glucose <=> UDP-alpha-D-galactose (R00291, EC 5.1.3.2). Catalysed by UDP-glucose 4-epimerase: SB49_14445.

Further reactions
* D-Tagatose 6-phosphate <=> D-Tagatose 1,6-bisphosphate. D-Tagatose 6-phosphate + ATP <=> D-Tagatose 1,6-bisphosphate + ADP (R03236, EC 2.7.1.11). Catalysed by 6-phosphofructokinase 1: SB49_02275; 6-phosphofructokinase 2: SB49_02950, SB49_08075.
* D-Tagatose 6-phosphate <=> D-Tagatose 1,6-bisphosphate. CTP + D-Tagatose 6-phosphate <=> CDP + D-Tagatose 1,6-bisphosphate (R03237, EC 2.7.1.11). Catalysed by 6-phosphofructokinase 1: SB49_02275; 6-phosphofructokinase 2: SB49_02950, SB49_08075.
* D-Tagatose 6-phosphate <=> D-Tagatose 1,6-bisphosphate. UTP + D-Tagatose 6-phosphate <=> UDP + D-Tagatose 1,6-bisphosphate (R03238, EC 2.7.1.11). Catalysed by 6-phosphofructokinase 1: SB49_02275; 6-phosphofructokinase 2: SB49_02950, SB49_08075.
* D-Tagatose 6-phosphate <=> D-Tagatose 1,6-bisphosphate. ITP + D-Tagatose 6-phosphate <=> IDP + D-Tagatose 1,6-bisphosphate (R03239, EC 2.7.1.11). Catalysed by 6-phosphofructokinase 1: SB49_02275; 6-phosphofructokinase 2: SB49_02950, SB49_08075.
* alpha-D-Glucose <=> alpha-D-Glucose 6-phosphate. ATP + alpha-D-Glucose <=> ADP + alpha-D-Glucose 6-phosphate (R01786, EC 2.7.1.2). Catalysed by glucokinase: SB49_03100.
* Sucrose => D-Glucose + D-Fructose. Sucrose + H2O <=> D-Fructose + D-Glucose (R00801, EC 3.2.1.10, 3.2.1.20). Catalysed by oligo-1,6-glucosidase: SB49_15520; alpha-glucosidase: SB49_01875.
* D-Glucose 1-phosphate <=> alpha-D-Glucose 6-phosphate (R00959, EC 5.4.2.2). Catalysed by phosphoglucomutase: SB49_05880.

Name of this pathway: Galactose metabolism - Sediminicola sp. YIK13
KEGG pathway syi00052
Class: Metabolism > Carbohydrate metabolism
